Pathway: Pentose phosphate pathway - Mycolicibacterium austroafricanum
KEGG pathway maus00030
Organism: Mycolicibacterium austroafricanum (Prokaryotes > Bacteria > Actinomycetota > Mycolicibacterium)
Projected from a reference pathway through KEGG orthologs, so not all of it need apply to this organism.
Only part of this genome's gene assignments is listed here.
Class: Metabolism > Carbohydrate metabolism

[Pentose phosphate pathway (Pentose phosphate cycle) (module M00004, partly present)]
1. beta-D-Glucose 6-phosphate => D-Glucono-1,5-lactone 6-phosphate. Reaction R02736 or R10907.
2. D-Glucono-1,5-lactone 6-phosphate => 6-Phospho-D-gluconate. D-Glucono-1,5-lactone 6-phosphate + H2O <=> 6-Phospho-D-gluconate (R02035, EC 3.1.1.31). Catalysed by 6-phosphogluconolactonase: pgl (JN090_12700).
3. 6-Phospho-D-gluconate => D-Ribulose 5-phosphate. 6-Phospho-D-gluconate + NADP+ <=> D-Ribulose 5-phosphate + CO2 + NADPH + H+ (R01528, EC 1.1.1.44). Catalysed by 6-phosphogluconate dehydrogenase: gndA (JN090_14730), gnd (JN090_29905). Alternatively: 6-Phospho-D-gluconate + NAD+ <=> D-Ribulose 5-phosphate + CO2 + NADH + H+ (R10221, EC 1.1.1.343). Catalysed by 6-phosphogluconate dehydrogenase: gndA, gnd.
4. D-Ribulose 5-phosphate <=> D-Xylulose 5-phosphate (R01529, EC 5.1.3.1). Catalysed by ribulose-phosphate 3-epimerase: rpe (JN090_12495).
5. From the product of step 3: D-Ribulose 5-phosphate <=> D-Ribose 5-phosphate. Reaction R01056.
6. D-Ribose 5-phosphate + D-Xylulose 5-phosphate <=> Sedoheptulose 7-phosphate + D-Glyceraldehyde 3-phosphate. Reaction R01641.
7. Sedoheptulose 7-phosphate + D-Glyceraldehyde 3-phosphate <=> D-Erythrose 4-phosphate + D-Fructose 6-phosphate (R08575, EC 2.2.1.2). Catalysed by transaldolase: tal (JN090_12715).
8. D-Erythrose 4-phosphate + D-Xylulose 5-phosphate <=> D-Fructose 6-phosphate + D-Glyceraldehyde 3-phosphate. Reaction R01067.
9. D-Fructose 6-phosphate <=> alpha-D-Glucose 6-phosphate. alpha-D-Glucose 6-phosphate <=> D-Fructose 6-phosphate (R13199, EC 5.3.1.9). Catalysed by glucose-6-phosphate isomerase: pgi (JN090_24155).
10. alpha-D-Glucose 6-phosphate <=> beta-D-Glucose 6-phosphate (R02739, EC 5.3.1.9). Catalysed by glucose-6-phosphate isomerase: pgi.

[Formaldehyde assimilation, ribulose monophosphate pathway (module M00345, partly present)]
1. D-Ribulose 5-phosphate + Formaldehyde <=> D-arabino-Hex-3-ulose 6-phosphate. Reaction R05338.
2. D-arabino-Hex-3-ulose 6-phosphate <=> D-Fructose 6-phosphate. Reaction R05339.
3. D-Fructose 6-phosphate => D-Fructose 1,6-bisphosphate. ATP + D-Fructose 6-phosphate <=> ADP + D-Fructose 1,6-bisphosphate (R00756, EC 2.7.1.11). Catalysed by 6-phosphofructokinase 2: JN090_05715, JN090_20000; ATP-dependent phosphofructokinase / diphosphate-dependent phosphofructokinase: JN090_09530.
4. D-Fructose 1,6-bisphosphate <=> D-Glyceraldehyde 3-phosphate. D-Fructose 1,6-bisphosphate <=> Glycerone phosphate + D-Glyceraldehyde 3-phosphate (R01068, EC 4.1.2.13). Catalysed by fructose-bisphosphate aldolase, class I: JN090_15915; fructose-bisphosphate aldolase, class II: fbaA (JN090_02195).

[Further reactions]
2-Dehydro-3-deoxy-6-phospho-D-gluconate <=> D-Glyceraldehyde 3-phosphate + Pyruvate (R05605, EC 4.1.2.14). Catalysed by 2-dehydro-3-deoxyphosphogluconate aldolase / (4S)-4-hydroxy-2-oxoglutarate aldolase: eda (JN090_24215).
D-Fructose 6-phosphate <=> D-Fructose 1,6-bisphosphate. Diphosphate + D-Fructose 6-phosphate <=> Orthophosphate + D-Fructose 1,6-bisphosphate (R00764, EC 2.7.1.90). Catalysed by ATP-dependent phosphofructokinase / diphosphate-dependent phosphofructokinase: JN090_09530.
D-Fructose 1,6-bisphosphate => D-Fructose 6-phosphate. D-Fructose 1,6-bisphosphate + H2O <=> D-Fructose 6-phosphate + Orthophosphate (R00762, EC 3.1.3.11). Catalysed by fructose-1,6-bisphosphatase II: glpX (JN090_22580); fructose-bisphosphatase: JN090_07840.
alpha-D-Glucose 6-phosphate <=> beta-D-Fructose 6-phosphate (R02740, EC 5.3.1.9). Catalysed by glucose-6-phosphate isomerase: pgi.
D-Ribose <=> D-Ribose 5-phosphate. ATP + D-Ribose <=> ADP + D-Ribose 5-phosphate (R01051, EC 2.7.1.15). Catalysed by ribokinase: JN090_16845.
alpha-D-Ribose 1-phosphate <=> D-Ribose 5-phosphate (R01057, EC 5.4.2.2). Catalysed by phosphoglucomutase: JN090_08700.
Deoxyribose <=> 2-Deoxy-D-ribose 5-phosphate. 2-Deoxy-D-ribose 5-phosphate + ADP <=> Deoxyribose + ATP (R02750, EC 2.7.1.15). Catalysed by ribokinase: JN090_16845.

[Modules complete in this genome]
Pentose phosphate pathway, non-oxidative phase, fructose-6P => ribose-5P (M00007)
